Organism: Glacieibacterium arshaanense. Proteins placed by automatic annotation (unreviewed entries).

Sub-pathway: UDP from UMP (UMPK route)
Step 1 of 1: UMP kinase (EC 2.7.4.22). Genes: pyrH (EUV02_04355, A0A4Y9ESR6)
  UMP + ATP = UDP + ADP [RHEA:24400]

Sub-pathway: CTP from UDP
Step 2 of 2: CTP synthase (glutamine hydrolyzing) (EC 6.3.4.2). Genes: pyrG (EUV02_04290, A0A4Y9EST2)
  UTP + L-glutamine + ATP + H2O = CTP + L-glutamate + ADP + phosphate + 2 H(+) [RHEA:26426]
  UTP + NH4(+) + ATP = CTP + ADP + phosphate + 2 H(+) [RHEA:16597]
  L-glutamine + H2O = L-glutamate + NH4(+) [RHEA:15889]

Pathway: CTP biosynthesis via de novo pathway (pyrimidine metabolism) in Glacieibacterium arshaanense.
